Fatty acid biosynthesis - Agromyces badenianii
KEGG pathway agm00061
Organism: Agromyces badenianii (Prokaryotes > Bacteria > Actinomycetota > Agromyces)
Projected from a reference pathway through KEGG orthologs, so not all of it need apply to this organism.
Only part of this genome's gene assignments is listed here.
Class: Metabolism > Lipid metabolism

Fatty acid biosynthesis, initiation (module M00082, partly present):
Step 1: Acetyl-CoA <=> Malonyl-CoA. ATP + Acetyl-CoA + HCO3- <=> ADP + Orthophosphate + Malonyl-CoA (R00742, EC 6.4.1.2). Catalysed by acetyl-CoA/propionyl-CoA/long-chain acyl-CoA carboxylase, biotin carboxylase, biotin carboxyl carrier protein: DCE93_09895.
Step 2: Malonyl-CoA => Malonyl-[acyl-carrier protein]. Malonyl-CoA + Acyl-carrier protein <=> CoA + Malonyl-[acyl-carrier protein] (R01626, EC 2.3.1.39). Catalysed by [acyl-carrier-protein] S-malonyltransferase: DCE93_07070.
Step 3: From the substrate of step 1: Acetyl-CoA => Acetyl-[acyl-carrier protein]. Reaction R01624.
Step 4: Acetyl-[acyl-carrier protein] + Malonyl-[acyl-carrier protein] => Acetoacetyl-[acp]. Acetyl-[acyl-carrier protein] + Malonyl-[acyl-carrier protein] <=> Acetoacetyl-[acp] + CO2 + Acyl-carrier protein (R04355, EC 2.3.1.179). Catalysed by 3-oxoacyl-[acyl-carrier-protein] synthase II: DCE93_07055.
- Alternative to steps 3-4: Acetyl-CoA + Malonyl-[acyl-carrier protein] => Acetoacetyl-[acp]. Acetyl-CoA + Malonyl-[acyl-carrier protein] <=> Acetoacetyl-[acp] + CoA + CO2 (R10707, EC 2.3.1.180). Catalysed by 3-oxoacyl-[acyl-carrier-protein] synthase III: DCE93_07065.

Further reactions:
- Acetoacetyl-[acp] <=> (3R)-3-Hydroxybutanoyl-[acyl-carrier protein]. (3R)-3-Hydroxybutanoyl-[acyl-carrier protein] + NADP+ <=> Acetoacetyl-[acp] + NADPH + H+ (R04533, EC 1.1.1.100). Catalysed by 3-oxoacyl-[acyl-carrier protein] reductase: DCE93_07390, DCE93_07500, DCE93_07625, DCE93_13735.
- Butyryl-[acp] + Malonyl-[acyl-carrier protein] => 3-Oxohexanoyl-[acp]. Butyryl-[acp] + Malonyl-[acyl-carrier protein] <=> 3-Oxohexanoyl-[acp] + CO2 + Acyl-carrier protein (R04952, EC 2.3.1.179). Catalysed by 3-oxoacyl-[acyl-carrier-protein] synthase II: DCE93_07055.
- 3-Oxohexanoyl-[acp] <=> (3R)-3-Hydroxyhexanoyl-[acyl-carrier protein]. (3R)-3-Hydroxyhexanoyl-[acyl-carrier protein] + NADP+ <=> 3-Oxohexanoyl-[acp] + NADPH + H+ (R04953, EC 1.1.1.100). Catalysed by 3-oxoacyl-[acyl-carrier protein] reductase: DCE93_07390, DCE93_07500, DCE93_07625, DCE93_13735.
- Hexanoyl-[acp] + Malonyl-[acyl-carrier protein] => 3-Oxooctanoyl-[acp]. Hexanoyl-[acp] + Malonyl-[acyl-carrier protein] <=> 3-Oxooctanoyl-[acp] + CO2 + Acyl-carrier protein (R04957, EC 2.3.1.179). Catalysed by 3-oxoacyl-[acyl-carrier-protein] synthase II: DCE93_07055.
- 3-Oxooctanoyl-[acp] <=> (3R)-3-Hydroxyoctanoyl-[acyl-carrier protein]. (3R)-3-Hydroxyoctanoyl-[acyl-carrier protein] + NADP+ <=> 3-Oxooctanoyl-[acp] + NADPH + H+ (R04536, EC 1.1.1.100). Catalysed by 3-oxoacyl-[acyl-carrier protein] reductase: DCE93_07390, DCE93_07500, DCE93_07625, DCE93_13735.
- Octanoyl-[acp] + Malonyl-[acyl-carrier protein] => 3-Oxodecanoyl-[acp]. Octanoyl-[acp] + Malonyl-[acyl-carrier protein] <=> 3-Oxodecanoyl-[acp] + CO2 + Acyl-carrier protein (R04960, EC 2.3.1.179). Catalysed by 3-oxoacyl-[acyl-carrier-protein] synthase II: DCE93_07055.
- 3-Oxodecanoyl-[acp] <=> (3R)-3-Hydroxydecanoyl-[acyl-carrier protein]. (3R)-3-Hydroxydecanoyl-[acyl-carrier protein] + NADP+ <=> 3-Oxodecanoyl-[acp] + NADPH (R04534, EC 1.1.1.100). Catalysed by 3-oxoacyl-[acyl-carrier protein] reductase: DCE93_07390, DCE93_07500, DCE93_07625, DCE93_13735.
- Decanoyl-[acp] + Malonyl-[acyl-carrier protein] => 3-Oxododecanoyl-[acp]. Decanoyl-[acp] + Malonyl-[acyl-carrier protein] <=> 3-Oxododecanoyl-[acp] + CO2 + Acyl-carrier protein (R04963, EC 2.3.1.179). Catalysed by 3-oxoacyl-[acyl-carrier-protein] synthase II: DCE93_07055.
- 3-Oxododecanoyl-[acp] <=> (3R)-3-Hydroxydodecanoyl-[acyl-carrier protein]. (3R)-3-Hydroxydodecanoyl-[acyl-carrier protein] + NADP+ <=> 3-Oxododecanoyl-[acp] + NADPH + H+ (R04964, EC 1.1.1.100). Catalysed by 3-oxoacyl-[acyl-carrier protein] reductase: DCE93_07390, DCE93_07500, DCE93_07625, DCE93_13735.
- Dodecanoyl-[acyl-carrier protein] + Malonyl-[acyl-carrier protein] => 3-Oxotetradecanoyl-[acp]. Dodecanoyl-[acyl-carrier protein] + Malonyl-[acyl-carrier protein] <=> 3-Oxotetradecanoyl-[acp] + CO2 + Acyl-carrier protein (R04726, EC 2.3.1.179). Catalysed by 3-oxoacyl-[acyl-carrier-protein] synthase II: DCE93_07055.
- 3-Oxotetradecanoyl-[acp] <=> (3R)-3-Hydroxytetradecanoyl-[acyl-carrier protein]. (3R)-3-Hydroxytetradecanoyl-[acyl-carrier protein] + NADP+ <=> 3-Oxotetradecanoyl-[acp] + NADPH + H+ (R04566, EC 1.1.1.100). Catalysed by 3-oxoacyl-[acyl-carrier protein] reductase: DCE93_07390, DCE93_07500, DCE93_07625, DCE93_13735.
- Tetradecanoyl-[acp] + Malonyl-[acyl-carrier protein] => 3-Oxohexadecanoyl-[acp]. Tetradecanoyl-[acp] + Malonyl-[acyl-carrier protein] <=> 3-Oxohexadecanoyl-[acp] + CO2 + Acyl-carrier protein (R04968, EC 2.3.1.179). Catalysed by 3-oxoacyl-[acyl-carrier-protein] synthase II: DCE93_07055.
- 3-Oxohexadecanoyl-[acp] <=> (3R)-3-Hydroxypalmitoyl-[acyl-carrier protein]. (3R)-3-Hydroxypalmitoyl-[acyl-carrier protein] + NADP+ <=> 3-Oxohexadecanoyl-[acp] + NADPH + H+ (R04543, EC 1.1.1.100). Catalysed by 3-oxoacyl-[acyl-carrier protein] reductase: DCE93_07390, DCE93_07500, DCE93_07625, DCE93_13735.
- Hexadecanoic acid => Palmitoyl-CoA. ATP + Hexadecanoic acid + CoA <=> AMP + Palmitoyl-CoA + Diphosphate (R01280, EC 6.2.1.3). Catalysed by long-chain-fatty-acid---CoA ligase: DCE93_01950, DCE93_03650, DCE93_06295, DCE93_09320.
- Acyl-[acyl-carrier protein] + Malonyl-[acyl-carrier protein] => 3-Oxoacyl-[acyl-carrier protein]. Acyl-[acyl-carrier protein] + Malonyl-[acyl-carrier protein] <=> 3-Oxoacyl-[acyl-carrier protein] + CO2 + Acyl-carrier protein (R02768, EC 2.3.1.179). Catalysed by 3-oxoacyl-[acyl-carrier-protein] synthase II: DCE93_07055.
- 3-Oxoacyl-[acyl-carrier protein] <=> (3R)-3-Hydroxyacyl-[acyl-carrier protein]. (3R)-3-Hydroxyacyl-[acyl-carrier protein] + NADP+ <=> 3-Oxoacyl-[acyl-carrier protein] + NADPH + H+ (R02767, EC 1.1.1.100). Catalysed by 3-oxoacyl-[acyl-carrier protein] reductase: DCE93_07390, DCE93_07500, DCE93_07625, DCE93_13735.
- Hexadecanoyl-[acp] + Malonyl-[acyl-carrier protein] => 3-Oxostearoyl-[acp]. Hexadecanoyl-[acp] + Malonyl-[acyl-carrier protein] <=> 3-Oxostearoyl-[acp] + Acyl-carrier protein + CO2 (R07762, EC 2.3.1.179). Catalysed by 3-oxoacyl-[acyl-carrier-protein] synthase II: DCE93_07055.
- 3-Oxostearoyl-[acp] <=> (3R)-3-Hydroxyoctadecanoyl-[acyl-carrier protein]. 3-Oxostearoyl-[acp] + NADPH + H+ <=> (3R)-3-Hydroxyoctadecanoyl-[acyl-carrier protein] + NADP+ (R07763, EC 1.1.1.100). Catalysed by 3-oxoacyl-[acyl-carrier protein] reductase: DCE93_07390, DCE93_07500, DCE93_07625, DCE93_13735.
- Long-chain fatty acid => Long-chain acyl-CoA. ATP + Long-chain fatty acid + CoA <=> AMP + Diphosphate + Long-chain acyl-CoA (R00390, EC 6.2.1.3). Catalysed by long-chain-fatty-acid---CoA ligase: DCE93_01950, DCE93_03650, DCE93_06295, DCE93_09320.

Modules complete in this genome:
- beta-Oxidation, acyl-CoA synthesis (M00086)
